# Phosphonate and phosphinate metabolism - Chelonoidis abingdonii (Abingdon island giant tortoise)
KEGG pathway cabi00440
Organism: Chelonoidis abingdonii (Abingdon island giant tortoise) (Eukaryotes > Animals > Reptiles > Testudines)
Projected from a reference pathway through KEGG orthologs, so not all of it need apply to this organism.
Class: Metabolism > Metabolism of other amino acids

Natural products containing carbon-phosphorous bonds, so-called C-P compounds, are derivatives of phosphonate and phosphinate with substitution of alkyl group for hydrogen of phosphorus-hydrogen bonds. C-P compounds have been found in many organisms, but only protists and bacteria, mostly Actinobacteria, have biosynthetic capacity. A common reaction in the biosynthetic pathway is C-P bond forming reaction from phosphoenolpyruvate (PEP) to phosphonopyruvate (PnPy) catalyzed by PEP phosphomutase. 2-Aminoethylphosphonate (AEP) is the most abundant C-P compound in the natural world. AEP derivatives include phosphonoprotein, phosphonoglycan, and phosphonolipid. Other known C-P compounds are bioactive substances used in medicine (antibiotics) and agriculture (herbicide) such as fosfomycin, FR-33289, rhizocticin, and bialaphos.

## Reactions
* 2-Aminoethylphosphonate => CMP-2-aminoethylphosphonate. CTP + 2-Aminoethylphosphonate <=> Diphosphate + CMP-2-aminoethylphosphonate (R04247, EC 2.7.7.14). Catalysed by ethanolamine-phosphate cytidylyltransferase: 116815835.
* CMP-2-aminoethylphosphonate => Diacylglyceryl-2-aminoethylphosphonate. CMP-2-aminoethylphosphonate + 1,2-Diacyl-sn-glycerol <=> CMP + Diacylglyceryl-2-aminoethylphosphonate (R04920, EC 2.7.8.1). Catalysed by ethanolaminephosphotransferase: SELENOI (116835640); choline/ethanolamine phosphotransferase: CEPT1 (116837302).
* N-Trimethyl-2-aminoethylphosphonate => CMP-N-trimethyl-2-aminoethylphosphonate. CTP + N-Trimethyl-2-aminoethylphosphonate <=> Diphosphate + CMP-N-trimethyl-2-aminoethylphosphonate (R02590, EC 2.7.7.15). Catalysed by choline-phosphate cytidylyltransferase: PCYT1B (116820151), PCYT1A (116823015).
* CMP-N-trimethyl-2-aminoethylphosphonate => Diacylglyceryl-N-trimethyl-2-aminoethylphosphonate. CMP-N-trimethyl-2-aminoethylphosphonate + 1,2-Diacyl-sn-glycerol <=> CMP + Diacylglyceryl-N-trimethyl-2-aminoethylphosphonate (R04922, EC 2.7.8.2). Catalysed by diacylglycerol cholinephosphotransferase: CHPT1 (116825728); choline/ethanolamine phosphotransferase: CEPT1.
